A KEGG organism pathway
Organism: Staphylococcus sp. AntiMn-1 (Prokaryotes > Bacteria > Bacilli > Staphylococcus)
The steps and any description are KEGG's general ones. This genome's genes are matched to them by orthology.
Only part of this genome's gene assignments is listed here.

Genes:
- AOB58_1180: UDP-GlcNAc:undecaprenyl-phosphate/decaprenyl-phosphate GlcNAc-1-phosphate transferase [K02851; EC 2.7.8.33, 2.7.8.35]

This pathway is O-Antigen repeat unit biosynthesis - Staphylococcus sp. AntiMn-1.
KEGG pathway stap00542
Class: Metabolism > Glycan biosynthesis and metabolism

O-antigen is a repetitive glycan polymer synthesized as the most variable part in the lipopolysaccharide (LPS) biosynthesis (map00541). Structural diversity of O-antigen repeat units results from genetic diversity as summarized here for completely sequenced Escherichia coli genomes, many of which are for pathogenic strains.
